5-phospho-alpha-D-ribose 1-diphosphate biosynthesis in Streptomyces venezuelae ATCC 10712

Class: Metabolic intermediate biosynthesis. Proteins placed by automatic annotation (unreviewed entries).

Sub-pathway: 5-phospho-alpha-D-ribose 1-diphosphate from D-ribose 5-phosphate (route I)
Step 1 of 1: ribose-phosphate diphosphokinase (EC 2.7.6.1). Genes: prs (SVEN_2946, F2R7E7)
  D-ribose 5-phosphate + ATP = 5-phospho-alpha-D-ribose 1-diphosphate + AMP + H(+) [RHEA:15609]
